Path2Models BMID000000141011: Zeatin biosynthesis
Organism: Nasonia vitripennis
1 reaction and 1 gene.
The model assigns no subsystems; reactions are grouped by the KEGG pathway of their KEGG reaction, so a group may be only a fragment of its pathway. Arrows are two-way because the pipeline did not curate directions.

1. delta2-isopentenyl-diphosphate:tRNA isopentenyltransferase (MNXR59223_i), EC 2.5.1.75, 2.5.1.8
   Dimethylallyl diphosphate + polynucleotide ⇌ diphosphate(3-) + tRNA containing 6-isopentenyladenosine  (intracellular)
   Genes: LOC100120934
   KEGG R01122